Pathway: Chloroalkane and chloroalkene degradation - Streptococcus iners
KEGG pathway sins00625
Organism: Streptococcus iners (Prokaryotes > Bacteria > Bacilli > Streptococcus)
Derived from the reference map by orthology, which does not show that the pathway is active here.
Only part of this genome's gene assignments is listed here.
Class: Metabolism > Xenobiotics biodegradation and metabolism

## Reactions
trans-3-Chloro-2-propene-1-ol => trans-3-Chloroallyl aldehyde. trans-3-Chloro-2-propene-1-ol + NAD+ <=> trans-3-Chloroallyl aldehyde + NADH + H+ (R05233, EC 1.1.1.1). Catalysed by acetaldehyde dehydrogenase / alcohol dehydrogenase: adhE (PW252_09865); alcohol dehydrogenase, propanol-preferring: adhP (PW252_09870).
cis-3-Chloro-2-propene-1-ol => cis-3-Chloroallyl aldehyde. cis-3-Chloro-2-propene-1-ol + NAD+ <=> cis-3-Chloroallyl aldehyde + NADH + H+ (R05234, EC 1.1.1.1). Catalysed by acetaldehyde dehydrogenase / alcohol dehydrogenase: adhE; alcohol dehydrogenase, propanol-preferring: adhP.
